Clusters of the STRING functional association network
Organism: Alloalcanivorax xenomutans

Mixed, incl. Symporter activity, and MORN repeat variant: P40_01245, P40_01730, P40_02710, P40_02715, P40_02740, P40_02750, P40_02755, P40_11940, P40_13770, P40_20670, P40_20675, P40_20680, P40_20685, P40_20690, P40_20695, P40_20700
Mixed, incl. Symporter activity, and Regulation of cell killing: P40_01245, P40_01730, P40_11940, P40_13770, P40_20670, P40_20675, P40_20680, P40_20685, P40_20690, P40_20695, P40_20700
Mixed, incl. DNA synthesis involved in DNA repair, and Sodium Bile acid symporter family: P40_01730, P40_20680, P40_20685, P40_20690, P40_20695, P40_20700
Mixed, incl. MORN repeat variant, and Glutathione synthase activity: P40_02710, P40_02715, P40_02740, P40_02750, P40_02755
Mixed, incl. Proteasome subunit, and Methyltransferase domain: P40_13040, P40_13045, P40_13050, P40_13055, P40_13620, P40_13625
Mixed, incl. Ferrous iron binding, and Protein adenylylation: P40_10470, P40_10475, P40_10480, P40_19830, P40_19835, P40_19840, P40_19845
Mixed, incl. Peptidyl-tyrosine modification, and SpoU rRNA Methylase family: P40_06645, P40_06650, P40_06655, P40_13225, P40_13230, P40_13235
Mixed, incl. Transposase activity, and DNA integration: P40_00460, P40_00805, P40_01060, P40_01080, P40_01225, P40_03445, P40_03845, P40_03850, P40_04910, P40_04915, P40_04920, P40_04925, P40_04930, P40_05625, P40_05630, P40_06625, P40_06670, P40_06840, P40_07595, P40_08370, P40_08375, P40_08380, P40_08385, P40_08745, P40_08860, P40_09075, P40_09090, P40_09095, P40_09100, P40_09460, P40_10840, P40_13085, P40_13090, P40_13220, P40_14185, P40_14375, P40_14595, P40_14700, P40_14705, P40_14710, P40_14715, P40_14720, P40_14725, P40_14730, P40_14735, P40_14740, P40_14825, P40_14830, P40_14835, P40_14840, P40_14845, P40_14895, P40_14980, P40_15590, P40_18415, P40_19925, P40_20820, P40_21610
Transposase activity, and Response to antibiotic: P40_00460, P40_00805, P40_01060, P40_01080, P40_01225, P40_03445, P40_03845, P40_03850, P40_06625, P40_06670, P40_06840, P40_07595, P40_08370, P40_08375, P40_08380, P40_08385, P40_08745, P40_08860, P40_09075, P40_09090, P40_09095, P40_09100, P40_09460, P40_10840, P40_13085, P40_13090, P40_14185, P40_14375, P40_14595, P40_14895, P40_15590, P40_18415, P40_19925, P40_20820, P40_21610
Transposase activity, and Nucleoplasm: P40_00460, P40_00805, P40_01060, P40_01080, P40_01225, P40_03445, P40_03845, P40_03850, P40_06625, P40_06670, P40_06840, P40_07595, P40_08370, P40_08375, P40_08380, P40_08385, P40_08745, P40_08860, P40_09460, P40_10840, P40_14185, P40_14375, P40_14595, P40_14895, P40_15590, P40_19925, P40_20820, P40_21610
Transposase activity: P40_00460, P40_00805, P40_01060, P40_01080, P40_01225, P40_03445, P40_06625, P40_06670, P40_06840, P40_07595, P40_08745, P40_08860, P40_09460, P40_10840, P40_14185, P40_14375, P40_14595, P40_14895, P40_15590, P40_19925, P40_20820, P40_21610
Transposase activity: P40_00460, P40_00805, P40_01225, P40_03445, P40_06625, P40_06670, P40_07595, P40_08745, P40_08860, P40_09460, P40_10840, P40_14185, P40_14375, P40_15590, P40_19925, P40_20820, P40_21610
Transposase activity: P40_00460, P40_01225, P40_06625, P40_07595, P40_08745, P40_10840, P40_14375, P40_15590, P40_19925, P40_20820, P40_21610
Transposase sub-family, and Transposase activity: P40_01225, P40_07595, P40_10840, P40_19925, P40_21610
Mixed, incl. Acid phosphatase homologues, and Thioesterase-like superfamily: P40_09075, P40_09090, P40_09095, P40_09100, P40_18415
Mixed, incl. DNA integration, and Homeodomain-like domain: P40_04910, P40_04915, P40_04920, P40_04925, P40_04930, P40_05625, P40_05630, P40_13220, P40_14700, P40_14705, P40_14710, P40_14715, P40_14720, P40_14725, P40_14730, P40_14735, P40_14740, P40_14825, P40_14830, P40_14835, P40_14840, P40_14845, P40_14980
Mixed, incl. YqaJ-like viral recombinase domain, and Domain of unknown function (DUF932): P40_04910, P40_04915, P40_04920, P40_04925, P40_04930, P40_14705, P40_14715, P40_14725, P40_14825, P40_14830, P40_14835, P40_14840, P40_14845, P40_14980
YqaJ-like viral recombinase domain, and Domain of unknown function (DUF932): P40_14705, P40_14715, P40_14725, P40_14830, P40_14840, P40_14845
Long-chain fatty acid metabolic process, and Tetratricopeptide repeat: P40_04910, P40_04915, P40_04920, P40_04925, P40_04930
Homeodomain-like domain, and DDE transposase retroviral integrase sub-family: P40_05625, P40_05630, P40_14720, P40_14730, P40_14735, P40_14740
Mixed, incl. DNA integration, and Response to virus: P40_07150, P40_07155, P40_07460, P40_07465, P40_09950, P40_09955, P40_09960, P40_14915, P40_14920, P40_14925, P40_14930, P40_14940, P40_15735, P40_16640, P40_16645, P40_16650, P40_16655, P40_16660, P40_16665, P40_16670, P40_16675, P40_16680, P40_16685, P40_18805
DNA integration, and Transposase: P40_07150, P40_07155, P40_07460, P40_07465, P40_09955, P40_14915, P40_14920, P40_14925, P40_14930, P40_14940
Mixed, incl. Helix-turn-helix domain, and HTH-like domain: P40_14915, P40_14920, P40_14925, P40_14930, P40_14940
Transposase, and DDE transposase retroviral integrase sub-family: P40_07150, P40_07155, P40_07460, P40_07465, P40_09955
Ribonucleoside monophosphate metabolic process, and Pyrimidine metabolism: P40_00085, P40_00380, pyrB, P40_00390, P40_00770, P40_00775, pyrE, P40_01100, P40_01195, P40_02530, P40_03665, glyA, P40_03935, P40_04815, purH, upp, P40_04945, P40_04950, P40_05755, guaA, P40_06355, purT, P40_06515, P40_07790, P40_08620, P40_08705, P40_09400, P40_10765, P40_10790, P40_11415, P40_11470, P40_12750, P40_12755, P40_13355, P40_13570, P40_13575, P40_13785, P40_14050, P40_14390, P40_15005, P40_15635, P40_15690, carB, P40_18735, P40_19420, cpdB, P40_21475
Mixed, incl. Response to virus, and Helix-turn-helix domain: P40_15735, P40_16640, P40_16645, P40_16650, P40_16655, P40_16660, P40_16665, P40_16670, P40_16675, P40_16680, P40_16685, P40_18805
Ribonucleoside monophosphate biosynthetic process, and Amidohydrolase family: P40_00380, pyrB, P40_00390, P40_00770, P40_00775, pyrE, glyA, P40_04815, purH, upp, P40_04945, P40_04950, purT, P40_06515, P40_08620, P40_09400, P40_11470, P40_12750, P40_12755, P40_13355, P40_13570, P40_13575, P40_13785, P40_14050, P40_15005, P40_15635, carB, P40_18735, P40_19420, P40_21475
Response to virus: P40_16640, P40_16645, P40_16650, P40_16655, P40_16660, P40_16665
De novo IMP biosynthetic process: P40_00770, P40_00775, glyA, P40_04815, purH, purT, P40_06515, P40_09400, P40_11470, P40_12750, P40_12755, P40_13355, P40_13570, P40_13575, P40_15005
Mixed, incl. Translocase, and Protein flavinylation: P40_08770, P40_08775, P40_08780, P40_08785, P40_08790, P40_08795, P40_08800, P40_08805, P40_13725, P40_13730, P40_13735, P40_13740, P40_13745, P40_13750, P40_13755, P40_13760, P40_20740, P40_20880, P40_20885, P40_20890, P40_20895, P40_20900, P40_20905, P40_21440
Translocase: P40_08770, P40_08775, P40_08780, P40_08785, P40_08790, P40_08795, P40_08800, P40_08805, P40_13735, P40_13740, P40_13745, P40_13750, P40_13755, P40_13760
Sodium transport: P40_08770, P40_08775, P40_08780, P40_08785, P40_08790, P40_08795
De novo IMP biosynthetic process: P40_00770, P40_00775, P40_04815, purH, P40_06515, P40_09400, P40_12750, P40_13570, P40_13575, P40_15005
Translocase: P40_13740, P40_13745, P40_13750, P40_13755, P40_13760
De novo IMP biosynthetic process: P40_04815, purH, P40_12750, P40_13570, P40_13575
Proton-conducting membrane transporter, and Cation:cation antiporter activity: P40_20880, P40_20885, P40_20890, P40_20895, P40_20900, P40_20905
Mostly uncharacterized, incl. NYN domain, and Negative regulation of cell death: P40_00685, P40_00690, P40_00695, P40_09510, P40_09515, P40_09525, P40_14370, P40_15515, P40_15530, P40_15535, P40_15540, P40_15550, P40_21100, P40_21120
Mixed, incl. NYN domain, and Sulfite exporter TauE/SafE: P40_14370, P40_15515, P40_15530, P40_15535, P40_15540, P40_15550
Mixed, incl. Negative regulation of cell death, and Carnitine metabolic process: P40_00685, P40_00690, P40_00695, P40_09510, P40_09515, P40_09525
Mixed, incl. Protein-transporting ATPase activity: P40_00710, P40_00715, P40_00720, P40_00725, P40_00730
